Reactions with no subsystem in Komagataella pastoris (part 4 of 11)
Subsystem of Komagataella_pastoris (Yeast-Species-GEMs, models), a genome-scale metabolic model of Komagataella pastoris. It holds 1846 reactions and 346 genes.

507. IPC synthase (PI (1-16:0, 2-18:1) ceramide-2 (C26)) (r_3472), EC 2.-.-.-
   ceramide-2 (C26) [Golgi] + 1-phosphatidyl-1D-myo-inositol (1-16:0, 2-18:1) [Golgi membrane] -> inositol-P-ceramide B (C26) [Golgi] + diglyceride (1-16:0, 2-18:1) [Golgi membrane]
   Genes: PAS_chr3_0113 and PAS_chr2-2_0330

508. IPC synthase (PI (1-16:0, 2-18:1) ceramide-3 (C24)) (r_3480), EC 2.-.-.-
   ceramide-3 (C24) [Golgi] + 1-phosphatidyl-1D-myo-inositol (1-16:0, 2-18:1) [Golgi membrane] -> inositol-P-ceramide C (C24) [Golgi] + diglyceride (1-16:0, 2-18:1) [Golgi membrane]
   Genes: PAS_chr3_0113 and PAS_chr2-2_0330

509. IPC synthase (PI (1-16:0, 2-18:1) ceramide-3 (C26)) (r_3488), EC 2.-.-.-
   ceramide-3 (C26) [Golgi] + 1-phosphatidyl-1D-myo-inositol (1-16:0, 2-18:1) [Golgi membrane] -> inositol-P-ceramide C (C26) [Golgi] + diglyceride (1-16:0, 2-18:1) [Golgi membrane]
   Genes: PAS_chr3_0113 and PAS_chr2-2_0330

510. IPC synthase (PI (1-16:0, 2-18:1) ceramide-4 (C24)) (r_3496), EC 2.-.-.-
   ceramide-4 (C24) [Golgi] + 1-phosphatidyl-1D-myo-inositol (1-16:0, 2-18:1) [Golgi membrane] -> inositol-P-ceramide D (C24) [Golgi] + diglyceride (1-16:0, 2-18:1) [Golgi membrane]
   Genes: PAS_chr3_0113 and PAS_chr2-2_0330

511. IPC synthase (PI (1-16:0, 2-18:1) ceramide-4 (C26)) (r_3504), EC 2.-.-.-
   ceramide-4 (C26) [Golgi] + 1-phosphatidyl-1D-myo-inositol (1-16:0, 2-18:1) [Golgi membrane] -> inositol-P-ceramide D (C26) [Golgi] + diglyceride (1-16:0, 2-18:1) [Golgi membrane]
   Genes: PAS_chr3_0113 and PAS_chr2-2_0330

512. 1-phosphatidyl-1D-myo-inositol (1-16:0, 2-18:1) transport, ER membrane-vacuolar membrane (r_3841)
   1-phosphatidyl-1D-myo-inositol (1-16:0, 2-18:1) [endoplasmic reticulum membrane] <-> 1-phosphatidyl-1D-myo-inositol (1-16:0, 2-18:1) [vacuolar membrane]

513. 1-phosphatidyl-1D-myo-inositol (1-16:0, 2-18:1) transport, ER membrane-cell envelope (r_3873)
   1-phosphatidyl-1D-myo-inositol (1-16:0, 2-18:1) [endoplasmic reticulum membrane] <-> 1-phosphatidyl-1D-myo-inositol (1-16:0, 2-18:1) [cell envelope]

514. 1-phosphatidyl-1D-myo-inositol (1-16:0, 2-18:1) transport, ER membrane-nucleus (r_3933)
   1-phosphatidyl-1D-myo-inositol (1-16:0, 2-18:1) [endoplasmic reticulum membrane] <-> 1-phosphatidyl-1D-myo-inositol (1-16:0, 2-18:1) [nucleus]

515. PI synthase (1-16:1, 2-18:1), ER membrane (r_2459), EC 2.7.8.11
   CDP-diacylglycerol (1-16:1, 2-18:1) + myo-inositol -> H+ + CMP + 1-phosphatidyl-1D-myo-inositol (1-16:1, 2-18:1)  (endoplasmic reticulum membrane)
   Genes: PAS_chr2-1_0695
   Note: NOTES: added after Gapfilling;

516. 1-phosphatidyl-1D-myo-inositol (1-16:1, 2-18:1) transport, cytoplasm-ER membrane (r_3567)
   1-phosphatidyl-1D-myo-inositol (1-16:1, 2-18:1) [cytoplasm] <-> 1-phosphatidyl-1D-myo-inositol (1-16:1, 2-18:1) [endoplasmic reticulum membrane]

517. 1-phosphatidyl-1D-myo-inositol (1-16:1, 2-18:1) transport, ER membrane-Golgi membrane (r_3810)
   1-phosphatidyl-1D-myo-inositol (1-16:1, 2-18:1) [endoplasmic reticulum membrane] <-> 1-phosphatidyl-1D-myo-inositol (1-16:1, 2-18:1) [Golgi membrane]

518. inositolphosphotransferase (PI (1-16:1, 2-18:1) MIPC-A (C24)) (r_3353), EC 2.-.-.-
   mannosylinositol phosphorylceramide A (C24) [Golgi] + 1-phosphatidyl-1D-myo-inositol (1-16:1, 2-18:1) [Golgi membrane] -> inositol phosphomannosylinositol phosphoceramide A (C24) [Golgi] + diglyceride (1-16:1, 2-18:1) [Golgi membrane]
   Genes: PAS_chr3_0735

519. diglyceride (1-16:1, 2-18:1) transport, ER membrane-Golgi membrane (r_3794)
   diglyceride (1-16:1, 2-18:1) [endoplasmic reticulum membrane] <-> diglyceride (1-16:1, 2-18:1) [Golgi membrane]

520. inositolphosphotransferase (PI (1-16:1, 2-18:1) MIPC-A (C26)) (r_3361), EC 2.-.-.-
   mannosylinositol phosphorylceramide A (C26) [Golgi] + 1-phosphatidyl-1D-myo-inositol (1-16:1, 2-18:1) [Golgi membrane] -> inositol phosphomannosylinositol phosphoceramide A (C26) [Golgi] + diglyceride (1-16:1, 2-18:1) [Golgi membrane]
   Genes: PAS_chr3_0735

521. inositolphosphotransferase (PI (1-16:1, 2-18:1) MIPC-B' (C24)) (r_3369), EC 2.-.-.-
   mannosylinositol phosphorylceramide B' (C24) [Golgi] + 1-phosphatidyl-1D-myo-inositol (1-16:1, 2-18:1) [Golgi membrane] -> inositol phosphomannosylinositol phosphoceramide B' (C24) [Golgi] + diglyceride (1-16:1, 2-18:1) [Golgi membrane]
   Genes: PAS_chr3_0735

522. inositolphosphotransferase (PI (1-16:1, 2-18:1) MIPC-B' (C26)) (r_3377), EC 2.-.-.-
   mannosylinositol phosphorylceramide B' (C26) [Golgi] + 1-phosphatidyl-1D-myo-inositol (1-16:1, 2-18:1) [Golgi membrane] -> inositol phosphomannosylinositol phosphoceramide B' (C26) [Golgi] + diglyceride (1-16:1, 2-18:1) [Golgi membrane]
   Genes: PAS_chr3_0735

523. inositolphosphotransferase (PI (1-16:1, 2-18:1) MIPC-B (C24)) (r_3385), EC 2.-.-.-
   mannosylinositol phosphorylceramide B (C24) [Golgi] + 1-phosphatidyl-1D-myo-inositol (1-16:1, 2-18:1) [Golgi membrane] -> inositol phosphomannosylinositol phosphoceramide B (C24) [Golgi] + diglyceride (1-16:1, 2-18:1) [Golgi membrane]
   Genes: PAS_chr3_0735

524. inositolphosphotransferase (PI (1-16:1, 2-18:1) MIPC-B (C26)) (r_3393), EC 2.-.-.-
   mannosylinositol phosphorylceramide B (C26) [Golgi] + 1-phosphatidyl-1D-myo-inositol (1-16:1, 2-18:1) [Golgi membrane] -> inositol phosphomannosylinositol phosphoceramide B (C26) [Golgi] + diglyceride (1-16:1, 2-18:1) [Golgi membrane]
   Genes: PAS_chr3_0735

525. inositolphosphotransferase (PI (1-16:1, 2-18:1) MIPC-C (C24)) (r_3401), EC 2.-.-.-
   mannosylinositol phosphorylceramide C (C24) [Golgi] + 1-phosphatidyl-1D-myo-inositol (1-16:1, 2-18:1) [Golgi membrane] -> inositol phosphomannosylinositol phosphoceramide C (C24) [Golgi] + diglyceride (1-16:1, 2-18:1) [Golgi membrane]
   Genes: PAS_chr3_0735

526. inositolphosphotransferase (PI (1-16:1, 2-18:1) MIPC-C (C26)) (r_3409), EC 2.-.-.-
   mannosylinositol phosphorylceramide C (C26) [Golgi] + 1-phosphatidyl-1D-myo-inositol (1-16:1, 2-18:1) [Golgi membrane] -> inositol phosphomannosylinositol phosphoceramide C (C26) [Golgi] + diglyceride (1-16:1, 2-18:1) [Golgi membrane]
   Genes: PAS_chr3_0735

527. inositolphosphotransferase (PI (1-16:1, 2-18:1) MIPC-D (C24)) (r_3417), EC 2.-.-.-
   mannosylinositol phosphorylceramide D (C24) [Golgi] + 1-phosphatidyl-1D-myo-inositol (1-16:1, 2-18:1) [Golgi membrane] -> inositol phosphomannosylinositol phosphoceramide D (C24) [Golgi] + diglyceride (1-16:1, 2-18:1) [Golgi membrane]
   Genes: PAS_chr3_0735

528. inositolphosphotransferase (PI (1-16:1, 2-18:1) MIPC-D (C26)) (r_3425), EC 2.-.-.-
   mannosylinositol phosphorylceramide D (C26) [Golgi] + 1-phosphatidyl-1D-myo-inositol (1-16:1, 2-18:1) [Golgi membrane] -> inositol phosphomannosylinositol phosphoceramide D (C26) [Golgi] + diglyceride (1-16:1, 2-18:1) [Golgi membrane]
   Genes: PAS_chr3_0735

529. IPC synthase (PI (1-16:1, 2-18:1) ceramide-1 (C24)) (r_3433), EC 2.-.-.-
   ceramide-1 (C24) [Golgi] + 1-phosphatidyl-1D-myo-inositol (1-16:1, 2-18:1) [Golgi membrane] -> inositol-P-ceramide A (C24) [Golgi] + diglyceride (1-16:1, 2-18:1) [Golgi membrane]
   Genes: PAS_chr3_0113 and PAS_chr2-2_0330

530. IPC synthase (PI (1-16:1, 2-18:1) ceramide-1 (C26)) (r_3441), EC 2.-.-.-
   ceramide-1 (C26) [Golgi] + 1-phosphatidyl-1D-myo-inositol (1-16:1, 2-18:1) [Golgi membrane] -> inositol-P-ceramide A (C26) [Golgi] + diglyceride (1-16:1, 2-18:1) [Golgi membrane]
   Genes: PAS_chr3_0113 and PAS_chr2-2_0330

531. IPC synthase (PI (1-16:1, 2-18:1) ceramide-2' (C24)) (r_3449), EC 2.-.-.-
   ceramide-2' (C24) [Golgi] + 1-phosphatidyl-1D-myo-inositol (1-16:1, 2-18:1) [Golgi membrane] -> inositol-P-ceramide B' (C24) [Golgi] + diglyceride (1-16:1, 2-18:1) [Golgi membrane]
   Genes: PAS_chr3_0113 and PAS_chr2-2_0330

532. IPC synthase (PI (1-16:1, 2-18:1) ceramide-2' (C26)) (r_3457), EC 2.-.-.-
   ceramide-2' (C26) [Golgi] + 1-phosphatidyl-1D-myo-inositol (1-16:1, 2-18:1) [Golgi membrane] -> inositol-P-ceramide B' (C26) [Golgi] + diglyceride (1-16:1, 2-18:1) [Golgi membrane]
   Genes: PAS_chr3_0113 and PAS_chr2-2_0330

533. IPC synthase (PI (1-16:1, 2-18:1) ceramide-2 (C24)) (r_3465), EC 2.-.-.-
   ceramide-2 (C24) [Golgi] + 1-phosphatidyl-1D-myo-inositol (1-16:1, 2-18:1) [Golgi membrane] -> inositol-P-ceramide B (C24) [Golgi] + diglyceride (1-16:1, 2-18:1) [Golgi membrane]
   Genes: PAS_chr3_0113 and PAS_chr2-2_0330

534. IPC synthase (PI (1-16:1, 2-18:1) ceramide-2 (C26)) (r_3473), EC 2.-.-.-
   ceramide-2 (C26) [Golgi] + 1-phosphatidyl-1D-myo-inositol (1-16:1, 2-18:1) [Golgi membrane] -> inositol-P-ceramide B (C26) [Golgi] + diglyceride (1-16:1, 2-18:1) [Golgi membrane]
   Genes: PAS_chr3_0113 and PAS_chr2-2_0330

535. IPC synthase (PI (1-16:1, 2-18:1) ceramide-3 (C24)) (r_3481), EC 2.-.-.-
   ceramide-3 (C24) [Golgi] + 1-phosphatidyl-1D-myo-inositol (1-16:1, 2-18:1) [Golgi membrane] -> inositol-P-ceramide C (C24) [Golgi] + diglyceride (1-16:1, 2-18:1) [Golgi membrane]
   Genes: PAS_chr3_0113 and PAS_chr2-2_0330

536. IPC synthase (PI (1-16:1, 2-18:1) ceramide-3 (C26)) (r_3489), EC 2.-.-.-
   ceramide-3 (C26) [Golgi] + 1-phosphatidyl-1D-myo-inositol (1-16:1, 2-18:1) [Golgi membrane] -> inositol-P-ceramide C (C26) [Golgi] + diglyceride (1-16:1, 2-18:1) [Golgi membrane]
   Genes: PAS_chr3_0113 and PAS_chr2-2_0330

537. IPC synthase (PI (1-16:1, 2-18:1) ceramide-4 (C24)) (r_3497), EC 2.-.-.-
   ceramide-4 (C24) [Golgi] + 1-phosphatidyl-1D-myo-inositol (1-16:1, 2-18:1) [Golgi membrane] -> inositol-P-ceramide D (C24) [Golgi] + diglyceride (1-16:1, 2-18:1) [Golgi membrane]
   Genes: PAS_chr3_0113 and PAS_chr2-2_0330

538. IPC synthase (PI (1-16:1, 2-18:1) ceramide-4 (C26)) (r_3505), EC 2.-.-.-
   ceramide-4 (C26) [Golgi] + 1-phosphatidyl-1D-myo-inositol (1-16:1, 2-18:1) [Golgi membrane] -> inositol-P-ceramide D (C26) [Golgi] + diglyceride (1-16:1, 2-18:1) [Golgi membrane]
   Genes: PAS_chr3_0113 and PAS_chr2-2_0330

539. 1-phosphatidyl-1D-myo-inositol (1-16:1, 2-18:1) transport, ER membrane-vacuolar membrane (r_3842)
   1-phosphatidyl-1D-myo-inositol (1-16:1, 2-18:1) [endoplasmic reticulum membrane] <-> 1-phosphatidyl-1D-myo-inositol (1-16:1, 2-18:1) [vacuolar membrane]

540. 1-phosphatidyl-1D-myo-inositol (1-16:1, 2-18:1) transport, ER membrane-cell envelope (r_3874)
   1-phosphatidyl-1D-myo-inositol (1-16:1, 2-18:1) [endoplasmic reticulum membrane] <-> 1-phosphatidyl-1D-myo-inositol (1-16:1, 2-18:1) [cell envelope]

541. 1-phosphatidyl-1D-myo-inositol (1-16:1, 2-18:1) transport, ER membrane-nucleus (r_3934)
   1-phosphatidyl-1D-myo-inositol (1-16:1, 2-18:1) [endoplasmic reticulum membrane] <-> 1-phosphatidyl-1D-myo-inositol (1-16:1, 2-18:1) [nucleus]

542. PI synthase (1-18:0, 2-18:1), ER membrane (r_2460), EC 2.7.8.11
   CDP-diacylglycerol (1-18:0, 2-18:1) + myo-inositol -> H+ + CMP + 1-phosphatidyl-1D-myo-inositol (1-18:0, 2-18:1)  (endoplasmic reticulum membrane)
   Genes: PAS_chr2-1_0695
   Note: NOTES: added after Gapfilling;

543. lysoPI acyltransferase (1-18:0, 2-18:1), ER membrane (r_2463), EC 2.3.-.-
   stearoyl-CoA + sn-2-acyl-1-lysophosphatidylinositol (18:1) <-> CoA + 1-phosphatidyl-1D-myo-inositol (1-18:0, 2-18:1)  (endoplasmic reticulum membrane)
   Genes: PAS_chr1-4_0079

544. 1-phosphatidyl-1D-myo-inositol (1-18:0, 2-18:1) transport, cytoplasm-ER membrane (r_3568)
   1-phosphatidyl-1D-myo-inositol (1-18:0, 2-18:1) [cytoplasm] <-> 1-phosphatidyl-1D-myo-inositol (1-18:0, 2-18:1) [endoplasmic reticulum membrane]

545. 1-phosphatidyl-1D-myo-inositol (1-18:0, 2-18:1) transport, ER membrane-Golgi membrane (r_3811)
   1-phosphatidyl-1D-myo-inositol (1-18:0, 2-18:1) [endoplasmic reticulum membrane] <-> 1-phosphatidyl-1D-myo-inositol (1-18:0, 2-18:1) [Golgi membrane]

546. inositolphosphotransferase (PI (1-18:0, 2-18:1) MIPC-A (C24)) (r_3354), EC 2.-.-.-
   mannosylinositol phosphorylceramide A (C24) [Golgi] + 1-phosphatidyl-1D-myo-inositol (1-18:0, 2-18:1) [Golgi membrane] -> inositol phosphomannosylinositol phosphoceramide A (C24) [Golgi] + diglyceride (1-18:0, 2-18:1) [Golgi membrane]
   Genes: PAS_chr3_0735

547. diglyceride (1-18:0, 2-18:1) transport, ER membrane-Golgi membrane (r_3795)
   diglyceride (1-18:0, 2-18:1) [endoplasmic reticulum membrane] <-> diglyceride (1-18:0, 2-18:1) [Golgi membrane]

548. inositolphosphotransferase (PI (1-18:0, 2-18:1) MIPC-A (C26)) (r_3362), EC 2.-.-.-
   mannosylinositol phosphorylceramide A (C26) [Golgi] + 1-phosphatidyl-1D-myo-inositol (1-18:0, 2-18:1) [Golgi membrane] -> inositol phosphomannosylinositol phosphoceramide A (C26) [Golgi] + diglyceride (1-18:0, 2-18:1) [Golgi membrane]
   Genes: PAS_chr3_0735

549. inositolphosphotransferase (PI (1-18:0, 2-18:1) MIPC-B' (C24)) (r_3370), EC 2.-.-.-
   mannosylinositol phosphorylceramide B' (C24) [Golgi] + 1-phosphatidyl-1D-myo-inositol (1-18:0, 2-18:1) [Golgi membrane] -> inositol phosphomannosylinositol phosphoceramide B' (C24) [Golgi] + diglyceride (1-18:0, 2-18:1) [Golgi membrane]
   Genes: PAS_chr3_0735

550. inositolphosphotransferase (PI (1-18:0, 2-18:1) MIPC-B' (C26)) (r_3378), EC 2.-.-.-
   mannosylinositol phosphorylceramide B' (C26) [Golgi] + 1-phosphatidyl-1D-myo-inositol (1-18:0, 2-18:1) [Golgi membrane] -> inositol phosphomannosylinositol phosphoceramide B' (C26) [Golgi] + diglyceride (1-18:0, 2-18:1) [Golgi membrane]
   Genes: PAS_chr3_0735

551. inositolphosphotransferase (PI (1-18:0, 2-18:1) MIPC-B (C24)) (r_3386), EC 2.-.-.-
   mannosylinositol phosphorylceramide B (C24) [Golgi] + 1-phosphatidyl-1D-myo-inositol (1-18:0, 2-18:1) [Golgi membrane] -> inositol phosphomannosylinositol phosphoceramide B (C24) [Golgi] + diglyceride (1-18:0, 2-18:1) [Golgi membrane]
   Genes: PAS_chr3_0735

552. inositolphosphotransferase (PI (1-18:0, 2-18:1) MIPC-B (C26)) (r_3394), EC 2.-.-.-
   mannosylinositol phosphorylceramide B (C26) [Golgi] + 1-phosphatidyl-1D-myo-inositol (1-18:0, 2-18:1) [Golgi membrane] -> inositol phosphomannosylinositol phosphoceramide B (C26) [Golgi] + diglyceride (1-18:0, 2-18:1) [Golgi membrane]
   Genes: PAS_chr3_0735

553. inositolphosphotransferase (PI (1-18:0, 2-18:1) MIPC-C (C24)) (r_3402), EC 2.-.-.-
   mannosylinositol phosphorylceramide C (C24) [Golgi] + 1-phosphatidyl-1D-myo-inositol (1-18:0, 2-18:1) [Golgi membrane] -> inositol phosphomannosylinositol phosphoceramide C (C24) [Golgi] + diglyceride (1-18:0, 2-18:1) [Golgi membrane]
   Genes: PAS_chr3_0735

554. inositolphosphotransferase (PI (1-18:0, 2-18:1) MIPC-C (C26)) (r_3410), EC 2.-.-.-
   mannosylinositol phosphorylceramide C (C26) [Golgi] + 1-phosphatidyl-1D-myo-inositol (1-18:0, 2-18:1) [Golgi membrane] -> inositol phosphomannosylinositol phosphoceramide C (C26) [Golgi] + diglyceride (1-18:0, 2-18:1) [Golgi membrane]
   Genes: PAS_chr3_0735

555. inositolphosphotransferase (PI (1-18:0, 2-18:1) MIPC-D (C24)) (r_3418), EC 2.-.-.-
   mannosylinositol phosphorylceramide D (C24) [Golgi] + 1-phosphatidyl-1D-myo-inositol (1-18:0, 2-18:1) [Golgi membrane] -> inositol phosphomannosylinositol phosphoceramide D (C24) [Golgi] + diglyceride (1-18:0, 2-18:1) [Golgi membrane]
   Genes: PAS_chr3_0735

556. inositolphosphotransferase (PI (1-18:0, 2-18:1) MIPC-D (C26)) (r_3426), EC 2.-.-.-
   mannosylinositol phosphorylceramide D (C26) [Golgi] + 1-phosphatidyl-1D-myo-inositol (1-18:0, 2-18:1) [Golgi membrane] -> inositol phosphomannosylinositol phosphoceramide D (C26) [Golgi] + diglyceride (1-18:0, 2-18:1) [Golgi membrane]
   Genes: PAS_chr3_0735

557. IPC synthase (PI (1-18:0, 2-18:1) ceramide-1 (C24)) (r_3434), EC 2.-.-.-
   ceramide-1 (C24) [Golgi] + 1-phosphatidyl-1D-myo-inositol (1-18:0, 2-18:1) [Golgi membrane] -> inositol-P-ceramide A (C24) [Golgi] + diglyceride (1-18:0, 2-18:1) [Golgi membrane]
   Genes: PAS_chr3_0113 and PAS_chr2-2_0330

558. IPC synthase (PI (1-18:0, 2-18:1) ceramide-1 (C26)) (r_3442), EC 2.-.-.-
   ceramide-1 (C26) [Golgi] + 1-phosphatidyl-1D-myo-inositol (1-18:0, 2-18:1) [Golgi membrane] -> inositol-P-ceramide A (C26) [Golgi] + diglyceride (1-18:0, 2-18:1) [Golgi membrane]
   Genes: PAS_chr3_0113 and PAS_chr2-2_0330

559. IPC synthase (PI (1-18:0, 2-18:1) ceramide-2' (C24)) (r_3450), EC 2.-.-.-
   ceramide-2' (C24) [Golgi] + 1-phosphatidyl-1D-myo-inositol (1-18:0, 2-18:1) [Golgi membrane] -> inositol-P-ceramide B' (C24) [Golgi] + diglyceride (1-18:0, 2-18:1) [Golgi membrane]
   Genes: PAS_chr3_0113 and PAS_chr2-2_0330

560. IPC synthase (PI (1-18:0, 2-18:1) ceramide-2' (C26)) (r_3458), EC 2.-.-.-
   ceramide-2' (C26) [Golgi] + 1-phosphatidyl-1D-myo-inositol (1-18:0, 2-18:1) [Golgi membrane] -> inositol-P-ceramide B' (C26) [Golgi] + diglyceride (1-18:0, 2-18:1) [Golgi membrane]
   Genes: PAS_chr3_0113 and PAS_chr2-2_0330

561. IPC synthase (PI (1-18:0, 2-18:1) ceramide-2 (C24)) (r_3466), EC 2.-.-.-
   ceramide-2 (C24) [Golgi] + 1-phosphatidyl-1D-myo-inositol (1-18:0, 2-18:1) [Golgi membrane] -> inositol-P-ceramide B (C24) [Golgi] + diglyceride (1-18:0, 2-18:1) [Golgi membrane]
   Genes: PAS_chr3_0113 and PAS_chr2-2_0330

562. IPC synthase (PI (1-18:0, 2-18:1) ceramide-2 (C26)) (r_3474), EC 2.-.-.-
   ceramide-2 (C26) [Golgi] + 1-phosphatidyl-1D-myo-inositol (1-18:0, 2-18:1) [Golgi membrane] -> inositol-P-ceramide B (C26) [Golgi] + diglyceride (1-18:0, 2-18:1) [Golgi membrane]
   Genes: PAS_chr3_0113 and PAS_chr2-2_0330

563. IPC synthase (PI (1-18:0, 2-18:1) ceramide-3 (C24)) (r_3482), EC 2.-.-.-
   ceramide-3 (C24) [Golgi] + 1-phosphatidyl-1D-myo-inositol (1-18:0, 2-18:1) [Golgi membrane] -> inositol-P-ceramide C (C24) [Golgi] + diglyceride (1-18:0, 2-18:1) [Golgi membrane]
   Genes: PAS_chr3_0113 and PAS_chr2-2_0330

564. IPC synthase (PI (1-18:0, 2-18:1) ceramide-3 (C26)) (r_3490), EC 2.-.-.-
   ceramide-3 (C26) [Golgi] + 1-phosphatidyl-1D-myo-inositol (1-18:0, 2-18:1) [Golgi membrane] -> inositol-P-ceramide C (C26) [Golgi] + diglyceride (1-18:0, 2-18:1) [Golgi membrane]
   Genes: PAS_chr3_0113 and PAS_chr2-2_0330

565. IPC synthase (PI (1-18:0, 2-18:1) ceramide-4 (C24)) (r_3498), EC 2.-.-.-
   ceramide-4 (C24) [Golgi] + 1-phosphatidyl-1D-myo-inositol (1-18:0, 2-18:1) [Golgi membrane] -> inositol-P-ceramide D (C24) [Golgi] + diglyceride (1-18:0, 2-18:1) [Golgi membrane]
   Genes: PAS_chr3_0113 and PAS_chr2-2_0330

566. IPC synthase (PI (1-18:0, 2-18:1) ceramide-4 (C26)) (r_3506), EC 2.-.-.-
   ceramide-4 (C26) [Golgi] + 1-phosphatidyl-1D-myo-inositol (1-18:0, 2-18:1) [Golgi membrane] -> inositol-P-ceramide D (C26) [Golgi] + diglyceride (1-18:0, 2-18:1) [Golgi membrane]
   Genes: PAS_chr3_0113 and PAS_chr2-2_0330

567. 1-phosphatidyl-1D-myo-inositol (1-18:0, 2-18:1) transport, ER membrane-vacuolar membrane (r_3843)
   1-phosphatidyl-1D-myo-inositol (1-18:0, 2-18:1) [endoplasmic reticulum membrane] <-> 1-phosphatidyl-1D-myo-inositol (1-18:0, 2-18:1) [vacuolar membrane]

568. 1-phosphatidyl-1D-myo-inositol (1-18:0, 2-18:1) transport, ER membrane-cell envelope (r_3875)
   1-phosphatidyl-1D-myo-inositol (1-18:0, 2-18:1) [endoplasmic reticulum membrane] <-> 1-phosphatidyl-1D-myo-inositol (1-18:0, 2-18:1) [cell envelope]

569. 1-phosphatidyl-1D-myo-inositol (1-18:0, 2-18:1) transport, ER membrane-nucleus (r_3935)
   1-phosphatidyl-1D-myo-inositol (1-18:0, 2-18:1) [endoplasmic reticulum membrane] <-> 1-phosphatidyl-1D-myo-inositol (1-18:0, 2-18:1) [nucleus]

570. PI synthase (1-18:1, 2-18:1), ER membrane (r_2461), EC 2.7.8.11
   CDP-diacylglycerol (1-18:1, 2-18:1) + myo-inositol -> H+ + CMP + 1-phosphatidyl-1D-myo-inositol (1-18:1, 2-18:1)  (endoplasmic reticulum membrane)
   Genes: PAS_chr2-1_0695
   Note: NOTES: added after Gapfilling;

571. 1-phosphatidyl-1D-myo-inositol (1-18:1, 2-18:1) transport, cytoplasm-ER membrane (r_3569)
   1-phosphatidyl-1D-myo-inositol (1-18:1, 2-18:1) [cytoplasm] <-> 1-phosphatidyl-1D-myo-inositol (1-18:1, 2-18:1) [endoplasmic reticulum membrane]

572. 1-phosphatidyl-1D-myo-inositol (1-18:1, 2-18:1) transport, ER membrane-Golgi membrane (r_3812)
   1-phosphatidyl-1D-myo-inositol (1-18:1, 2-18:1) [endoplasmic reticulum membrane] <-> 1-phosphatidyl-1D-myo-inositol (1-18:1, 2-18:1) [Golgi membrane]

573. inositolphosphotransferase (PI (1-18:1, 2-18:1) MIPC-A (C24)) (r_3355), EC 2.-.-.-
   mannosylinositol phosphorylceramide A (C24) [Golgi] + 1-phosphatidyl-1D-myo-inositol (1-18:1, 2-18:1) [Golgi membrane] -> inositol phosphomannosylinositol phosphoceramide A (C24) [Golgi] + diglyceride (1-18:1, 2-18:1) [Golgi membrane]
   Genes: PAS_chr3_0735

574. diglyceride (1-18:1, 2-18:1) transport, ER membrane-Golgi membrane (r_3796)
   diglyceride (1-18:1, 2-18:1) [endoplasmic reticulum membrane] <-> diglyceride (1-18:1, 2-18:1) [Golgi membrane]

575. inositolphosphotransferase (PI (1-18:1, 2-18:1) MIPC-A (C26)) (r_3363), EC 2.-.-.-
   mannosylinositol phosphorylceramide A (C26) [Golgi] + 1-phosphatidyl-1D-myo-inositol (1-18:1, 2-18:1) [Golgi membrane] -> inositol phosphomannosylinositol phosphoceramide A (C26) [Golgi] + diglyceride (1-18:1, 2-18:1) [Golgi membrane]
   Genes: PAS_chr3_0735

576. inositolphosphotransferase (PI (1-18:1, 2-18:1) MIPC-B' (C24)) (r_3371), EC 2.-.-.-
   mannosylinositol phosphorylceramide B' (C24) [Golgi] + 1-phosphatidyl-1D-myo-inositol (1-18:1, 2-18:1) [Golgi membrane] -> inositol phosphomannosylinositol phosphoceramide B' (C24) [Golgi] + diglyceride (1-18:1, 2-18:1) [Golgi membrane]
   Genes: PAS_chr3_0735

577. inositolphosphotransferase (PI (1-18:1, 2-18:1) MIPC-B' (C26)) (r_3379), EC 2.-.-.-
   mannosylinositol phosphorylceramide B' (C26) [Golgi] + 1-phosphatidyl-1D-myo-inositol (1-18:1, 2-18:1) [Golgi membrane] -> inositol phosphomannosylinositol phosphoceramide B' (C26) [Golgi] + diglyceride (1-18:1, 2-18:1) [Golgi membrane]
   Genes: PAS_chr3_0735

578. inositolphosphotransferase (PI (1-18:1, 2-18:1) MIPC-B (C24)) (r_3387), EC 2.-.-.-
   mannosylinositol phosphorylceramide B (C24) [Golgi] + 1-phosphatidyl-1D-myo-inositol (1-18:1, 2-18:1) [Golgi membrane] -> inositol phosphomannosylinositol phosphoceramide B (C24) [Golgi] + diglyceride (1-18:1, 2-18:1) [Golgi membrane]
   Genes: PAS_chr3_0735

579. inositolphosphotransferase (PI (1-18:1, 2-18:1) MIPC-B (C26)) (r_3395), EC 2.-.-.-
   mannosylinositol phosphorylceramide B (C26) [Golgi] + 1-phosphatidyl-1D-myo-inositol (1-18:1, 2-18:1) [Golgi membrane] -> inositol phosphomannosylinositol phosphoceramide B (C26) [Golgi] + diglyceride (1-18:1, 2-18:1) [Golgi membrane]
   Genes: PAS_chr3_0735

580. inositolphosphotransferase (PI (1-18:1, 2-18:1) MIPC-C (C24)) (r_3403), EC 2.-.-.-
   mannosylinositol phosphorylceramide C (C24) [Golgi] + 1-phosphatidyl-1D-myo-inositol (1-18:1, 2-18:1) [Golgi membrane] -> inositol phosphomannosylinositol phosphoceramide C (C24) [Golgi] + diglyceride (1-18:1, 2-18:1) [Golgi membrane]
   Genes: PAS_chr3_0735

581. inositolphosphotransferase (PI (1-18:1, 2-18:1) MIPC-C (C26)) (r_3411), EC 2.-.-.-
   mannosylinositol phosphorylceramide C (C26) [Golgi] + 1-phosphatidyl-1D-myo-inositol (1-18:1, 2-18:1) [Golgi membrane] -> inositol phosphomannosylinositol phosphoceramide C (C26) [Golgi] + diglyceride (1-18:1, 2-18:1) [Golgi membrane]
   Genes: PAS_chr3_0735

582. inositolphosphotransferase (PI (1-18:1, 2-18:1) MIPC-D (C24)) (r_3419), EC 2.-.-.-
   mannosylinositol phosphorylceramide D (C24) [Golgi] + 1-phosphatidyl-1D-myo-inositol (1-18:1, 2-18:1) [Golgi membrane] -> inositol phosphomannosylinositol phosphoceramide D (C24) [Golgi] + diglyceride (1-18:1, 2-18:1) [Golgi membrane]
   Genes: PAS_chr3_0735

583. inositolphosphotransferase (PI (1-18:1, 2-18:1) MIPC-D (C26)) (r_3427), EC 2.-.-.-
   mannosylinositol phosphorylceramide D (C26) [Golgi] + 1-phosphatidyl-1D-myo-inositol (1-18:1, 2-18:1) [Golgi membrane] -> inositol phosphomannosylinositol phosphoceramide D (C26) [Golgi] + diglyceride (1-18:1, 2-18:1) [Golgi membrane]
   Genes: PAS_chr3_0735

584. IPC synthase (PI (1-18:1, 2-18:1) ceramide-1 (C24)) (r_3435), EC 2.-.-.-
   ceramide-1 (C24) [Golgi] + 1-phosphatidyl-1D-myo-inositol (1-18:1, 2-18:1) [Golgi membrane] -> inositol-P-ceramide A (C24) [Golgi] + diglyceride (1-18:1, 2-18:1) [Golgi membrane]
   Genes: PAS_chr3_0113 and PAS_chr2-2_0330

585. IPC synthase (PI (1-18:1, 2-18:1) ceramide-1 (C26)) (r_3443), EC 2.-.-.-
   ceramide-1 (C26) [Golgi] + 1-phosphatidyl-1D-myo-inositol (1-18:1, 2-18:1) [Golgi membrane] -> inositol-P-ceramide A (C26) [Golgi] + diglyceride (1-18:1, 2-18:1) [Golgi membrane]
   Genes: PAS_chr3_0113 and PAS_chr2-2_0330

586. IPC synthase (PI (1-18:1, 2-18:1) ceramide-2' (C24)) (r_3451), EC 2.-.-.-
   ceramide-2' (C24) [Golgi] + 1-phosphatidyl-1D-myo-inositol (1-18:1, 2-18:1) [Golgi membrane] -> inositol-P-ceramide B' (C24) [Golgi] + diglyceride (1-18:1, 2-18:1) [Golgi membrane]
   Genes: PAS_chr3_0113 and PAS_chr2-2_0330

587. IPC synthase (PI (1-18:1, 2-18:1) ceramide-2' (C26)) (r_3459), EC 2.-.-.-
   ceramide-2' (C26) [Golgi] + 1-phosphatidyl-1D-myo-inositol (1-18:1, 2-18:1) [Golgi membrane] -> inositol-P-ceramide B' (C26) [Golgi] + diglyceride (1-18:1, 2-18:1) [Golgi membrane]
   Genes: PAS_chr3_0113 and PAS_chr2-2_0330

588. IPC synthase (PI (1-18:1, 2-18:1) ceramide-2 (C24)) (r_3467), EC 2.-.-.-
   ceramide-2 (C24) [Golgi] + 1-phosphatidyl-1D-myo-inositol (1-18:1, 2-18:1) [Golgi membrane] -> inositol-P-ceramide B (C24) [Golgi] + diglyceride (1-18:1, 2-18:1) [Golgi membrane]
   Genes: PAS_chr3_0113 and PAS_chr2-2_0330

589. IPC synthase (PI (1-18:1, 2-18:1) ceramide-2 (C26)) (r_3475), EC 2.-.-.-
   ceramide-2 (C26) [Golgi] + 1-phosphatidyl-1D-myo-inositol (1-18:1, 2-18:1) [Golgi membrane] -> inositol-P-ceramide B (C26) [Golgi] + diglyceride (1-18:1, 2-18:1) [Golgi membrane]
   Genes: PAS_chr3_0113 and PAS_chr2-2_0330

590. IPC synthase (PI (1-18:1, 2-18:1) ceramide-3 (C24)) (r_3483), EC 2.-.-.-
   ceramide-3 (C24) [Golgi] + 1-phosphatidyl-1D-myo-inositol (1-18:1, 2-18:1) [Golgi membrane] -> inositol-P-ceramide C (C24) [Golgi] + diglyceride (1-18:1, 2-18:1) [Golgi membrane]
   Genes: PAS_chr3_0113 and PAS_chr2-2_0330

591. IPC synthase (PI (1-18:1, 2-18:1) ceramide-3 (C26)) (r_3491), EC 2.-.-.-
   ceramide-3 (C26) [Golgi] + 1-phosphatidyl-1D-myo-inositol (1-18:1, 2-18:1) [Golgi membrane] -> inositol-P-ceramide C (C26) [Golgi] + diglyceride (1-18:1, 2-18:1) [Golgi membrane]
   Genes: PAS_chr3_0113 and PAS_chr2-2_0330

592. IPC synthase (PI (1-18:1, 2-18:1) ceramide-4 (C24)) (r_3499), EC 2.-.-.-
   ceramide-4 (C24) [Golgi] + 1-phosphatidyl-1D-myo-inositol (1-18:1, 2-18:1) [Golgi membrane] -> inositol-P-ceramide D (C24) [Golgi] + diglyceride (1-18:1, 2-18:1) [Golgi membrane]
   Genes: PAS_chr3_0113 and PAS_chr2-2_0330

593. IPC synthase (PI (1-18:1, 2-18:1) ceramide-4 (C26)) (r_3507), EC 2.-.-.-
   ceramide-4 (C26) [Golgi] + 1-phosphatidyl-1D-myo-inositol (1-18:1, 2-18:1) [Golgi membrane] -> inositol-P-ceramide D (C26) [Golgi] + diglyceride (1-18:1, 2-18:1) [Golgi membrane]
   Genes: PAS_chr3_0113 and PAS_chr2-2_0330

594. 1-phosphatidyl-1D-myo-inositol (1-18:1, 2-18:1) transport, ER membrane-vacuolar membrane (r_3844)
   1-phosphatidyl-1D-myo-inositol (1-18:1, 2-18:1) [endoplasmic reticulum membrane] <-> 1-phosphatidyl-1D-myo-inositol (1-18:1, 2-18:1) [vacuolar membrane]

595. 1-phosphatidyl-1D-myo-inositol (1-18:1, 2-18:1) transport, ER membrane-cell envelope (r_3876)
   1-phosphatidyl-1D-myo-inositol (1-18:1, 2-18:1) [endoplasmic reticulum membrane] <-> 1-phosphatidyl-1D-myo-inositol (1-18:1, 2-18:1) [cell envelope]

596. 1-phosphatidyl-1D-myo-inositol (1-18:1, 2-18:1) transport, ER membrane-nucleus (r_3936)
   1-phosphatidyl-1D-myo-inositol (1-18:1, 2-18:1) [endoplasmic reticulum membrane] <-> 1-phosphatidyl-1D-myo-inositol (1-18:1, 2-18:1) [nucleus]

597. UDP-alpha-D-galactose:myo-inositol 3-alpha-D-galactosyltransferase;UDP-galactose:myo-inositol 1-alpha-D-galactosyltransferase (r_4734), EC 2.4.1.123
   myo-inositol + UDP-D-galactose -> H+ + UDP + alpha-D-galactosyl-(1->3)-1D-myo-inositol  (cytoplasm)
   Genes: PAS_chr3_0231

598. myo-Inositol:oxygen oxidoreductase (r_4801), EC 1.13.99.1
   myo-inositol + oxygen -> H+ + H2O + D-glucuronate  (cytoplasm)
   Genes: PAS_chr2-1_0051

599. iron (II) transport (r_1178)
   iron(2+) [extracellular] -> iron(2+) [cytoplasm]
   Genes: PAS_chr1-4_0042 or PAS_chr4_0008 or PAS_chr2-1_0787 or PAS_chr2-2_0009

600. iron (II) transport (r_1179)
   iron(2+) [cytoplasm] -> iron(2+) [mitochondrion]
   Genes: PAS_chr4_0592

601. Fe(II):oxygen oxidoreductase; Fe2+:oxygen oxidoreductase (r_4217), EC 1.16.3.1
   4 H+ + 4 iron(2+) + oxygen <-> 2 H2O + 4 iron(3+)  (mitochondrion)
   Genes: PAS_chr1-4_0026
   Note: NOTES: added after new annotation (PR #142)

602. Fe(II):NADP+ oxidoreductase (r_4275), EC 1.16.1.7
   NADPH [cytoplasm] + 2 iron(3+) [extracellular] <-> H+ [cytoplasm] + 2 iron(2+) [cytoplasm] + NADP(+) [cytoplasm]
   Genes: PAS_chr3_0982 or PAS_chr2-1_0048 or PAS_chr1-4_0472 or PAS_chr4_0399 or PAS_chr4_0240
   Note: NOTES: added after new annotation (PR #142)

603. Fe(II):NADP+ oxidoreductase (r_4276), EC 1.16.1.7
   NADPH [cytoplasm] + 2 iron(3+) [vacuole] <-> H+ [cytoplasm] + 2 iron(2+) [cytoplasm] + NADP(+) [cytoplasm]
   Genes: PAS_chr1-4_0027
   Note: NOTES: added after new annotation (PR #142)

604. ion pseudoreaction (r_4599)
   3.04e-05 iron(2+) + 0.00363 potassium + 0.00397 sodium + 0.02 sulphate + 0.00129 chloride + 0.00273 Mn(2+) + 0.000748 Zn(2+) + 0.000217 Ca(2+) + 0.00124254 Mg(2+) + 0.000659 Cu2(+) -> ion  (cytoplasm)
   Note: NOTES:added for BiomassUpdate (PR #174)

605. NADP(+) transport (r_1963)
   NADP(+) [cytoplasm] <-> NADP(+) [endoplasmic reticulum]

606. NADP(+) transport, cytoplasm-ER membrane (r_3530)
   NADP(+) [cytoplasm] <-> NADP(+) [endoplasmic reticulum membrane]

607. NADP(+) transport, cytoplasm-lipid particle (r_3584)
   NADP(+) [cytoplasm] <-> NADP(+) [lipid particle]

608. NADPH2:quinone oxidoreductase (r_4158), EC 1.6.5.5
   H+ + NADPH + 2 quinone <-> NADP(+) + 2 1,4-benzosemiquinone  (cytoplasm)
   Genes: PAS_chr2-1_0333
   Note: NOTES: added after new annotation (PR #142)

609. 4-Aminobutyraldehyde:NAD+ oxidoreductase (r_4292), EC 1.2.1.3
   4-aminobutanal + H2O + NADP(+) -> gamma-aminobutyrate + 2 H+ + NADPH  (cytoplasm)
   Genes: PAS_chr1-4_0064
   Note: NOTES: added after new annotation (PR #142)

610. Pyridoxine:NADP+ 4-oxidoreductase (r_4330), EC 1.1.1.65
   NADP(+) + pyridoxine <-> H+ + NADPH + pyridoxal  (cytoplasm)
   Genes: PAS_chr4_0550
   Note: NOTES: added after new annotation (PR #142)

611. pyridoxal kinase (r_2025)
   ATP + pyridoxal -> ADP + H+ + pyridoxal 5'-phosphate  (cytoplasm)
   Genes: PAS_chr2-1_0273

612. Xylitol:NADP+ 4-oxidoreductase (L-xylulose-forming) (r_4490), EC 1.1.1.10
   H+ + NADPH + L-xylulose <-> NADP(+) + xylitol  (cytoplasm)
   Note: NOTES: added after the Biolog update (PR #149); rhea:17025;D-arabinose_C Source

613. (R)-2,3-Dihydroxy-3-methylbutanoate:NADP+ oxidoreductase (isomerizing) (r_4576), EC 1.1.1.86
   NADP(+) + (R)-2,3-dihydroxy-3-methylbutanoate <-> H+ + NADPH + 3-hydroxy-3-methyl-2-oxobutanoate  (cytoplasm)
   Note: NOTES: metabolites observed in metabolomics data (PR #156)

614. MNXR117338 (r_4982)
   H+ + NADPH + L-xylo-3-hexulose <-> D-glucitol + NADP(+)  (cytoplasm)
   Genes: PAS_chr1-3_0016

615. D-sorbitol transport (r_1717)
   D-glucitol [extracellular] <-> D-glucitol [cytoplasm]
   Genes: PAS_chr1-4_0570

616. D-glucitol:DP+ oxidoreductase (r_5174), EC 1.14.13.-
   H+ + L-sorbose + NADPH <-> D-glucitol + NADP(+)  (cytoplasm)
   Genes: PAS_chr4_0988

617. L-rhamnose:DP+ 1-oxidoreductase (r_5187), EC 3.5.1.10
   H+ + NADPH + L-rhamnono-1,4-lactone <-> NADP(+) + L-rhamnose  (cytoplasm)
   Genes: PAS_chr4_0338

618. L-rhamnose:D+ 1-oxidoreductase (r_5188), EC 1.1.1.377, 1.1.1.378
   H+ + NADH + L-rhamnono-1,4-lactone <-> NAD + L-rhamnose  (cytoplasm)
   Genes: PAS_chr4_0338

619. L-rhamnose transport via proton symport (r_5205)
   H+ [cytoplasm] + L-rhamnose [cytoplasm] <-> H+ [extracellular] + L-rhamnose [extracellular]
   Note: NOTES: added after Gapfilling;

620. xylitol transport (r_2105)
   xylitol [extracellular] <-> xylitol [cytoplasm]
   Genes: PAS_chr1-4_0570 or PAS_chr4_0784

621. isoamyl acetate transport (r_1180)
   isoamyl acetate [cytoplasm] -> isoamyl acetate [extracellular]

622. isobutyl acetate transport (r_1181)
   isobutyl acetate [cytoplasm] -> isobutyl acetate [extracellular]

623. isopentenyl diphosphate transport (r_1182)
   isopentenyl diphosphate [cytoplasm] <-> isopentenyl diphosphate [mitochondrion]

624. L-arganine transport (r_1184)
   H+ [extracellular] + L-arginine [extracellular] <-> H+ [cytoplasm] + L-arginine [cytoplasm]
   Genes: PAS_chr1-4_0601 or PAS_chr1-1_0030 or PAS_chr1-1_0341 or PAS_chr1-1_0203

625. L-arganine transport (r_1185)
   H+ [vacuole] + L-arginine [cytoplasm] -> H+ [cytoplasm] + L-arginine [vacuole]
   Genes: PAS_chr1-1_0232 or PAS_chr3_0519

626. Probable vacuolar amino acid transporter YPQ3 (PQ-loop repeat-containing protein 3) (Protein RTC2) (Restriction of telomere capping protein 2) (r_4161)
   L-arginine [vacuole] <-> L-arginine [cytoplasm]
   Genes: PAS_chr1-1_0232 or PAS_chr4_0092
   Note: NOTES: added after new annotation (PR #142)

627. arginine transport (r_1657)
   H+ [cytoplasm] + L-arginine [cytoplasm] -> H+ [mitochondrion] + L-arginine [mitochondrion]
   Genes: PAS_chr1-1_0232

628. ATP:L-arginine Nomega-phosphotransferase (r_4366), EC 2.7.3.3
   ADP + H+ + N(omega)-phospho-L-arginine <-> ATP + L-arginine  (cytoplasm)
   Note: NOTES: added after the Biolog update (PR #149); rhea:22940;N(omega)-phospho-L-arginine_P Source

629. L-asparagine transport (r_1186)
   H+ [extracellular] + L-asparagine [extracellular] <-> H+ [cytoplasm] + L-asparagine [cytoplasm]
   Genes: PAS_chr1-1_0030 or PAS_chr4_0287 or PAS_chr1-1_0203 or PAS_chr3_0182

630. asparagine transport (r_1658)
   L-asparagine [cytoplasm] -> L-asparagine [mitochondrion]
   Genes: PAS_chr1-1_0030 or PAS_chr1-1_0203

631. L-carnitine transport (r_1191)
   (R)-carnitine [extracellular] <-> (R)-carnitine [cytoplasm]
   Genes: PAS_chr3_0848

632. carnitine transport (r_1673)
   (R)-carnitine [cytoplasm] -> (R)-carnitine [peroxisome]

633. carnitine-acetylcarnitine carrier (r_1674)
   (R)-carnitine [cytoplasm] + O-acetylcarnitine [peroxisome] -> (R)-carnitine [peroxisome] + O-acetylcarnitine [cytoplasm]

634. carnithine-acetylcarnithine carrier (r_1120)
   (R)-carnitine [mitochondrion] + O-acetylcarnitine [cytoplasm] -> (R)-carnitine [cytoplasm] + O-acetylcarnitine [mitochondrion]
   Genes: PAS_chr2-2_0355

635. O-acetylcarnintine transport into mitochondria (r_1976)
   O-acetylcarnitine [cytoplasm] -> O-acetylcarnitine [mitochondrion]
   Genes: PAS_chr2-2_0355

636. L-cystine transport (r_1193)
   H+ [vacuole] + L-cystine [vacuole] -> H+ [cytoplasm] + L-cystine [cytoplasm]
   Genes: PAS_chr2-1_0560

637. L-glutamine transport (r_1199)
   H+ [extracellular] + L-glutamine [extracellular] <-> H+ [cytoplasm] + L-glutamine [cytoplasm]
   Genes: PAS_chr1-1_0030 or PAS_chr4_0287 or PAS_chr1-1_0203 or PAS_chr3_0182

638. L-glutamine transport (r_1892)
   L-glutamine [cytoplasm] <-> L-glutamine [nucleus]

639. L-glutamine transport (r_4615)
   L-glutamine [cytoplasm] <-> L-glutamine [mitochondrion]
   Note: NOTES: added after Gapfilling (PR #185); MNXR100259

640. Glutamyl-tRNA(Gln) amidotransferase subunit B, mitochondrial (Glu-AdT subunit B) (EC 6.3.5.-) (Cytochrome c oxidase assembly factor PET112) (r_4155)
   ATP + H2O + L-glutamyl-tRNA(Gln) + L-glutamine -> ADP + 2 H+ + L-glutamate + phosphate + Gln-tRNA(Gln)  (mitochondrion)
   Genes: PAS_chr4_0705
   Note: NOTES: added after new annotation (PR #142)

641. L-histidine transport (r_1201)
   H+ [extracellular] + L-histidine [extracellular] <-> H+ [cytoplasm] + L-histidine [cytoplasm]
   Genes: PAS_chr1-1_0030 or PAS_chr1-1_0203

642. hnRNP arginine N-methyltransferase (r_0541), EC 2.1.1.-
   L-histidine + S-adenosyl-L-methionine -> H+ + N(pros)-methyl-L-histidine + S-adenosyl-L-homocysteine  (cytoplasm)
   Genes: PAS_chr1-3_0033

643. L-histidine transport, vacuolar (r_1200)
   H+ [vacuole] + L-histidine [cytoplasm] -> H+ [cytoplasm] + L-histidine [vacuole]
   Genes: PAS_chr1-1_0232 or PAS_chr3_0519

644. Probable vacuolar amino acid transporter YPQ3 (PQ-loop repeat-containing protein 3) (Protein RTC2) (Restriction of telomere capping protein 2) (r_4162)
   L-histidine [vacuole] <-> L-histidine [cytoplasm]
   Genes: PAS_chr1-1_0232 or PAS_chr4_0092
   Note: NOTES: added after new annotation (PR #142)

645. L-histidine transport, mitochondrial (r_1837)
   L-histidine [cytoplasm] -> L-histidine [mitochondrion]
   Genes: PAS_chr1-1_0232

646. L-isoleucine transport (r_1205)
   H+ [extracellular] + L-isoleucine [extracellular] <-> H+ [cytoplasm] + L-isoleucine [cytoplasm]
   Genes: PAS_chr1-1_0030 or PAS_chr1-1_0203

647. L-lactate transport (r_1207)
   (S)-lactate [extracellular] + H+ [extracellular] -> (S)-lactate [cytoplasm] + H+ [cytoplasm]
   Genes: PAS_chr3_0440

648. L-leucine transport (r_1211)
   H+ [extracellular] + L-leucine [extracellular] <-> H+ [cytoplasm] + L-leucine [cytoplasm]
   Genes: PAS_chr1-1_0030 or PAS_chr1-1_0203

649. L-lysine transport (r_1213)
   H+ [extracellular] + L-lysine [extracellular] <-> H+ [cytoplasm] + L-lysine [cytoplasm]
   Genes: PAS_chr1-4_0601 or PAS_chr1-1_0030 or PAS_chr1-1_0341 or PAS_chr1-1_0203

650. L-lysine transport (r_1212)
   H+ [vacuole] + L-lysine [cytoplasm] -> H+ [cytoplasm] + L-lysine [vacuole]
   Genes: PAS_chr1-1_0232 or PAS_chr3_0519

651. Probable vacuolar amino acid transporter YPQ3 (PQ-loop repeat-containing protein 3) (Protein RTC2) (Restriction of telomere capping protein 2) (r_4163)
   L-lysine [vacuole] <-> L-lysine [cytoplasm]
   Genes: PAS_chr1-1_0232 or PAS_chr4_0092
   Note: NOTES: added after new annotation (PR #142)